Organism: Oryza sativa Indica Group
Source: PlantRegMap
Method: promoter scan with the factor's binding motif, no further support

Genes with the motif in their promoter (1323):
BGIOSGA000077, BGIOSGA000083, BGIOSGA000106, BGIOSGA000166, BGIOSGA000170, BGIOSGA000183, BGIOSGA000240, BGIOSGA000263, BGIOSGA000271, BGIOSGA000284, BGIOSGA000304, BGIOSGA000345, BGIOSGA000404, BGIOSGA000423, BGIOSGA000440, BGIOSGA000518, BGIOSGA000602, BGIOSGA000610, BGIOSGA000673, BGIOSGA000694, BGIOSGA000723, BGIOSGA000742, BGIOSGA000747, BGIOSGA000892, BGIOSGA000899,
BGIOSGA000953, BGIOSGA000978, BGIOSGA000981, BGIOSGA000988, BGIOSGA001004, BGIOSGA001080, BGIOSGA001122, BGIOSGA001209, BGIOSGA001249, BGIOSGA001278, BGIOSGA001280, BGIOSGA001285, BGIOSGA001323, BGIOSGA001326, BGIOSGA001339, BGIOSGA001340, BGIOSGA001370, BGIOSGA001376, BGIOSGA001406, BGIOSGA001458, BGIOSGA001477, BGIOSGA001490, BGIOSGA001527, BGIOSGA001550, BGIOSGA001585,
BGIOSGA001592, BGIOSGA001633, BGIOSGA001679, BGIOSGA001682, BGIOSGA001690, BGIOSGA001735, BGIOSGA001739, BGIOSGA001782, BGIOSGA001816, BGIOSGA001886, BGIOSGA001893, BGIOSGA001899, BGIOSGA001900, BGIOSGA001933, BGIOSGA001949, BGIOSGA001989, BGIOSGA002011, BGIOSGA002054, BGIOSGA002123, BGIOSGA002130, BGIOSGA002139, BGIOSGA002150, BGIOSGA002156, BGIOSGA002229, BGIOSGA002240,
BGIOSGA002256, BGIOSGA002278, BGIOSGA002292, BGIOSGA002322, BGIOSGA002361, BGIOSGA002390, BGIOSGA002395, BGIOSGA002396, BGIOSGA002465, BGIOSGA002518, BGIOSGA002527, BGIOSGA002634, BGIOSGA002717, BGIOSGA002763, BGIOSGA002823, BGIOSGA002831, BGIOSGA002903, BGIOSGA002989, BGIOSGA002993, BGIOSGA003021, BGIOSGA003081, BGIOSGA003109, BGIOSGA003135, BGIOSGA003151, BGIOSGA003152,
BGIOSGA003172, BGIOSGA003204, BGIOSGA003271, BGIOSGA003274, BGIOSGA003287, BGIOSGA003290, BGIOSGA003301, BGIOSGA003305, BGIOSGA003334, BGIOSGA003342, BGIOSGA003388, BGIOSGA003397, BGIOSGA003440, BGIOSGA003442, BGIOSGA003455, BGIOSGA003487, BGIOSGA003568, BGIOSGA003593, BGIOSGA003619, BGIOSGA003684, BGIOSGA003693, BGIOSGA003694, BGIOSGA003710, BGIOSGA003720, BGIOSGA003735,
BGIOSGA003737, BGIOSGA003799, BGIOSGA003824, BGIOSGA003833, BGIOSGA003878, BGIOSGA003925, BGIOSGA004021, BGIOSGA004051, BGIOSGA004079, BGIOSGA004101, BGIOSGA004136, BGIOSGA004141, BGIOSGA004148, BGIOSGA004240, BGIOSGA004274, BGIOSGA004300, BGIOSGA004322, BGIOSGA004328, BGIOSGA004339, BGIOSGA004344, BGIOSGA004350, BGIOSGA004437, BGIOSGA004440, BGIOSGA004517, BGIOSGA004576,
BGIOSGA004578, BGIOSGA004582, BGIOSGA004594, BGIOSGA004611, BGIOSGA004618, BGIOSGA004663, BGIOSGA004690, BGIOSGA004722, BGIOSGA004757, BGIOSGA004809, BGIOSGA004875, BGIOSGA004898, BGIOSGA004913, BGIOSGA004927, BGIOSGA004972, BGIOSGA004986, BGIOSGA005111, BGIOSGA005121, BGIOSGA005217, BGIOSGA005240, BGIOSGA005266, BGIOSGA005276, BGIOSGA005285, BGIOSGA005295, BGIOSGA005325,
BGIOSGA005337, BGIOSGA005430, BGIOSGA005457, BGIOSGA005474, BGIOSGA005482, BGIOSGA005497, BGIOSGA005517, BGIOSGA005540, BGIOSGA005567, BGIOSGA005569, BGIOSGA005590, BGIOSGA005627, BGIOSGA005646, BGIOSGA005650, BGIOSGA005679, BGIOSGA005684, BGIOSGA005773, BGIOSGA005797, BGIOSGA005808, BGIOSGA005821, BGIOSGA005893, BGIOSGA005957, BGIOSGA006012, BGIOSGA006032, BGIOSGA006054,
BGIOSGA006060, BGIOSGA006094, BGIOSGA006104, BGIOSGA006110, BGIOSGA006129, BGIOSGA006136, BGIOSGA006171, BGIOSGA006185, BGIOSGA006224, BGIOSGA006272, BGIOSGA006288, BGIOSGA006304, BGIOSGA006305, BGIOSGA006330, BGIOSGA006349, BGIOSGA006406, BGIOSGA006418, BGIOSGA006442, BGIOSGA006554, BGIOSGA006599, BGIOSGA006660, BGIOSGA006664, BGIOSGA006678, BGIOSGA006685, BGIOSGA006695,
BGIOSGA006709, BGIOSGA006739, BGIOSGA006769, BGIOSGA006787, BGIOSGA006873, BGIOSGA006923, BGIOSGA006959, BGIOSGA006967, BGIOSGA007015, BGIOSGA007076, BGIOSGA007117, BGIOSGA007124, BGIOSGA007162, BGIOSGA007200, BGIOSGA007219, BGIOSGA007275, BGIOSGA007311, BGIOSGA007313, BGIOSGA007331, BGIOSGA007333, BGIOSGA007336, BGIOSGA007368, BGIOSGA007382, BGIOSGA007387, BGIOSGA007394,
BGIOSGA007413, BGIOSGA007418, BGIOSGA007419, BGIOSGA007444, BGIOSGA007465, BGIOSGA007468, BGIOSGA007489, BGIOSGA007491, BGIOSGA007501, BGIOSGA007518, BGIOSGA007559, BGIOSGA007568, BGIOSGA007571, BGIOSGA007589, BGIOSGA007698, BGIOSGA007699, BGIOSGA007703, BGIOSGA007705, BGIOSGA007715, BGIOSGA007748, BGIOSGA007790, BGIOSGA007797, BGIOSGA007842, BGIOSGA007851, BGIOSGA007852,
BGIOSGA007880, BGIOSGA007924, BGIOSGA007957, BGIOSGA007962, BGIOSGA007973, BGIOSGA007989, BGIOSGA008004, BGIOSGA008011, BGIOSGA008056, BGIOSGA008097, BGIOSGA008119, BGIOSGA008135, BGIOSGA008167, BGIOSGA008193, BGIOSGA008207, BGIOSGA008257, BGIOSGA008286, BGIOSGA008349, BGIOSGA008373, BGIOSGA008407, BGIOSGA008412, BGIOSGA008424, BGIOSGA008463, BGIOSGA008472, BGIOSGA008510,
BGIOSGA008515, BGIOSGA008525, BGIOSGA008527, BGIOSGA008586, BGIOSGA008629, BGIOSGA008653, BGIOSGA008677, BGIOSGA008681, BGIOSGA008682, BGIOSGA008683, BGIOSGA008740, BGIOSGA008879, BGIOSGA008895, BGIOSGA008935, BGIOSGA008997, BGIOSGA009045, BGIOSGA009143, BGIOSGA009163, BGIOSGA009173, BGIOSGA009193, BGIOSGA009212, BGIOSGA009214, BGIOSGA009215, BGIOSGA009243, BGIOSGA009280,
BGIOSGA009283, BGIOSGA009295, BGIOSGA009344, BGIOSGA009420, BGIOSGA009451, BGIOSGA009486, BGIOSGA009491, BGIOSGA009494, BGIOSGA009564, BGIOSGA009581, BGIOSGA009585, BGIOSGA009627, BGIOSGA009628, BGIOSGA009747, BGIOSGA009780, BGIOSGA009824, BGIOSGA009958, BGIOSGA010010, BGIOSGA010017, BGIOSGA010096, BGIOSGA010125, BGIOSGA010127, BGIOSGA010132, BGIOSGA010138, BGIOSGA010140,
BGIOSGA010142, BGIOSGA010145, BGIOSGA010167, BGIOSGA010179, BGIOSGA010194, BGIOSGA010214, BGIOSGA010220, BGIOSGA010290, BGIOSGA010302, BGIOSGA010303, BGIOSGA010319, BGIOSGA010320, BGIOSGA010399, BGIOSGA010421, BGIOSGA010431, BGIOSGA010433, BGIOSGA010446, BGIOSGA010545, BGIOSGA010553, BGIOSGA010555, BGIOSGA010609, BGIOSGA010623, BGIOSGA010638, BGIOSGA010653, BGIOSGA010712,
BGIOSGA010741, BGIOSGA010745, BGIOSGA010796, BGIOSGA010827, BGIOSGA010846, BGIOSGA010854, BGIOSGA010877, BGIOSGA010951, BGIOSGA010980, BGIOSGA010996, BGIOSGA011005, BGIOSGA011010, BGIOSGA011081, BGIOSGA011194, BGIOSGA011236, BGIOSGA011281, BGIOSGA011313, BGIOSGA011493, BGIOSGA011494, BGIOSGA011498, BGIOSGA011509, BGIOSGA011587, BGIOSGA011625, BGIOSGA011629, BGIOSGA011675,
BGIOSGA011677, BGIOSGA011745, BGIOSGA011813, BGIOSGA011879, BGIOSGA011881, BGIOSGA011887, BGIOSGA011920, BGIOSGA012013, BGIOSGA012092, BGIOSGA012096, BGIOSGA012128, BGIOSGA012139, BGIOSGA012144, BGIOSGA012148, BGIOSGA012191, BGIOSGA012301, BGIOSGA012302, BGIOSGA012316, BGIOSGA012346, BGIOSGA012350, BGIOSGA012396, BGIOSGA012416, BGIOSGA012468, BGIOSGA012473, BGIOSGA012624,
BGIOSGA012634, BGIOSGA012656, BGIOSGA012661, BGIOSGA012723, BGIOSGA012742, BGIOSGA012757, BGIOSGA012777, BGIOSGA012799, BGIOSGA012803, BGIOSGA012897, BGIOSGA013102, BGIOSGA013192, BGIOSGA013302, BGIOSGA013330, BGIOSGA013442, BGIOSGA013499, BGIOSGA013521, BGIOSGA013553, BGIOSGA013554, BGIOSGA013612, BGIOSGA013646, BGIOSGA013650, BGIOSGA013690, BGIOSGA013745, BGIOSGA013751,
BGIOSGA013760, BGIOSGA013762, BGIOSGA013768, BGIOSGA013770, BGIOSGA013840, BGIOSGA013905, BGIOSGA013911, BGIOSGA013933, BGIOSGA014050, BGIOSGA014099, BGIOSGA014103, BGIOSGA014126, BGIOSGA014149, BGIOSGA014159, BGIOSGA014217, BGIOSGA014287, BGIOSGA014301, BGIOSGA014307, BGIOSGA014327, BGIOSGA014372, BGIOSGA014376, BGIOSGA014389, BGIOSGA014393, BGIOSGA014414, BGIOSGA014448,
BGIOSGA014485, BGIOSGA014535, BGIOSGA014555, BGIOSGA014561, BGIOSGA014562, BGIOSGA014570, BGIOSGA014670, BGIOSGA014712, BGIOSGA014733, BGIOSGA014805, BGIOSGA014809, BGIOSGA014816, BGIOSGA014915, BGIOSGA015026, BGIOSGA015028, BGIOSGA015031, BGIOSGA015045, BGIOSGA015052, BGIOSGA015056, BGIOSGA015060, BGIOSGA015090, BGIOSGA015130, BGIOSGA015162, BGIOSGA015173, BGIOSGA015174,
BGIOSGA015214, BGIOSGA015215, BGIOSGA015217, BGIOSGA015239, BGIOSGA015290, BGIOSGA015319, BGIOSGA015332, BGIOSGA015351, BGIOSGA015410, BGIOSGA015431, BGIOSGA015525, BGIOSGA015526, BGIOSGA015543, BGIOSGA015594, BGIOSGA015612, BGIOSGA015722, BGIOSGA015725, BGIOSGA015727, BGIOSGA015781, BGIOSGA015788, BGIOSGA015804, BGIOSGA015811, BGIOSGA015830, BGIOSGA015846, BGIOSGA015870,
BGIOSGA015878, BGIOSGA015936, BGIOSGA015973, BGIOSGA015984, BGIOSGA016039, BGIOSGA016043, BGIOSGA016083, BGIOSGA016085, BGIOSGA016107, BGIOSGA016129, BGIOSGA016150, BGIOSGA016162, BGIOSGA016234, BGIOSGA016246, BGIOSGA016248, BGIOSGA016269, BGIOSGA016271, BGIOSGA016288, BGIOSGA016358, BGIOSGA016398, BGIOSGA016451, BGIOSGA016460, BGIOSGA016520, BGIOSGA016522, BGIOSGA016548,
BGIOSGA016592, BGIOSGA016596, BGIOSGA016603, BGIOSGA016631, BGIOSGA016637, BGIOSGA016675, BGIOSGA016698, BGIOSGA016709, BGIOSGA016744, BGIOSGA016759, BGIOSGA016781, BGIOSGA016792, BGIOSGA016823, BGIOSGA016840, BGIOSGA016878, BGIOSGA016903, BGIOSGA016940, BGIOSGA016993, BGIOSGA017019, BGIOSGA017023, BGIOSGA017063, BGIOSGA017068, BGIOSGA017100, BGIOSGA017108, BGIOSGA017231,
BGIOSGA017282, BGIOSGA017312, BGIOSGA017316, BGIOSGA017318, BGIOSGA017329, BGIOSGA017351, BGIOSGA017433, BGIOSGA017455, BGIOSGA017480, BGIOSGA017499, BGIOSGA017519, BGIOSGA017528, BGIOSGA017633, BGIOSGA017713, BGIOSGA017723, BGIOSGA017784, BGIOSGA017792, BGIOSGA017817, BGIOSGA017845, BGIOSGA017864, BGIOSGA017870, BGIOSGA017886, BGIOSGA017906, BGIOSGA017926, BGIOSGA017958,
BGIOSGA017998, BGIOSGA018011, BGIOSGA018039, BGIOSGA018091, BGIOSGA018160, BGIOSGA018237, BGIOSGA018242, BGIOSGA018316, BGIOSGA018336, BGIOSGA018362, BGIOSGA018451, BGIOSGA018471, BGIOSGA018513, BGIOSGA018528, BGIOSGA018540, BGIOSGA018579, BGIOSGA018639, BGIOSGA018649, BGIOSGA018652, BGIOSGA018656, BGIOSGA018667, BGIOSGA018706, BGIOSGA018707, BGIOSGA018759, BGIOSGA018776,
BGIOSGA018777, BGIOSGA018791, BGIOSGA018817, BGIOSGA018821, BGIOSGA018836, BGIOSGA018839, BGIOSGA018897, BGIOSGA018938, BGIOSGA018946, BGIOSGA018975, BGIOSGA018979, BGIOSGA019044, BGIOSGA019155, BGIOSGA019226, BGIOSGA019242, BGIOSGA019283, BGIOSGA019322, BGIOSGA019328, BGIOSGA019344, BGIOSGA019358, BGIOSGA019363, BGIOSGA019373, BGIOSGA019446, BGIOSGA019518, BGIOSGA019520,
BGIOSGA019549, BGIOSGA019575, BGIOSGA019609, BGIOSGA019652, BGIOSGA019689, BGIOSGA019729, BGIOSGA019747, BGIOSGA019753, BGIOSGA019852, BGIOSGA019859, BGIOSGA019911, BGIOSGA019912, BGIOSGA019931, BGIOSGA019956, BGIOSGA019980, BGIOSGA020003, BGIOSGA020023, BGIOSGA020093, BGIOSGA020100, BGIOSGA020120, BGIOSGA020149, BGIOSGA020197, BGIOSGA020313, BGIOSGA020326, BGIOSGA020469,
BGIOSGA020539, BGIOSGA020542, BGIOSGA020545, BGIOSGA020576, BGIOSGA020591, BGIOSGA020730, BGIOSGA020774, BGIOSGA020775, BGIOSGA020868, BGIOSGA020891, BGIOSGA020897, BGIOSGA020910, BGIOSGA021024, BGIOSGA021166, BGIOSGA021177, BGIOSGA021179, BGIOSGA021183, BGIOSGA021196, BGIOSGA021235, BGIOSGA021282, BGIOSGA021335, BGIOSGA021358, BGIOSGA021375, BGIOSGA021376, BGIOSGA021399,
BGIOSGA021402, BGIOSGA021409, BGIOSGA021424, BGIOSGA021496, BGIOSGA021522, BGIOSGA021531, BGIOSGA021536, BGIOSGA021576, BGIOSGA021599, BGIOSGA021632, BGIOSGA021636, BGIOSGA021641, BGIOSGA021654, BGIOSGA021662, BGIOSGA021708, BGIOSGA021763, BGIOSGA021849, BGIOSGA021861, BGIOSGA021888, BGIOSGA021929, BGIOSGA021959, BGIOSGA021963, BGIOSGA022010, BGIOSGA022058, BGIOSGA022064,
BGIOSGA022144, BGIOSGA022145, BGIOSGA022151, BGIOSGA022165, BGIOSGA022171, BGIOSGA022179, BGIOSGA022181, BGIOSGA022245, BGIOSGA022300, BGIOSGA022412, BGIOSGA022431, BGIOSGA022454, BGIOSGA022455, BGIOSGA022472, BGIOSGA022487, BGIOSGA022523, BGIOSGA022548, BGIOSGA022561, BGIOSGA022573, BGIOSGA022597, BGIOSGA022614, BGIOSGA022628, BGIOSGA022653, BGIOSGA022659, BGIOSGA022720,
BGIOSGA022736, BGIOSGA022809, BGIOSGA022853, BGIOSGA022862, BGIOSGA022896, BGIOSGA023005, BGIOSGA023008, BGIOSGA023043, BGIOSGA023061, BGIOSGA023072, BGIOSGA023083, BGIOSGA023120, BGIOSGA023144, BGIOSGA023151, BGIOSGA023184, BGIOSGA023248, BGIOSGA023259, BGIOSGA023455, BGIOSGA023461, BGIOSGA023483, BGIOSGA023504, BGIOSGA023518, BGIOSGA023545, BGIOSGA023549, BGIOSGA023564,
BGIOSGA023572, BGIOSGA023587, BGIOSGA023588, BGIOSGA023676, BGIOSGA023680, BGIOSGA023731, BGIOSGA023766, BGIOSGA023782, BGIOSGA023820, BGIOSGA023838, BGIOSGA023938, BGIOSGA023959, BGIOSGA023968, BGIOSGA024011, BGIOSGA024077, BGIOSGA024095, BGIOSGA024121, BGIOSGA024131, BGIOSGA024176, BGIOSGA024177, BGIOSGA024221, BGIOSGA024236, BGIOSGA024246, BGIOSGA024283, BGIOSGA024308,
BGIOSGA024332, BGIOSGA024335, BGIOSGA024337, BGIOSGA024342, BGIOSGA024346, BGIOSGA024358, BGIOSGA024392, BGIOSGA024430, BGIOSGA024433, BGIOSGA024438, BGIOSGA024576, BGIOSGA024641, BGIOSGA024653, BGIOSGA024666, BGIOSGA024675, BGIOSGA024684, BGIOSGA024709, BGIOSGA024726, BGIOSGA024824, BGIOSGA024827, BGIOSGA024834, BGIOSGA024857, BGIOSGA024888, BGIOSGA024889, BGIOSGA024929,
BGIOSGA024960, BGIOSGA024992, BGIOSGA025165, BGIOSGA025184, BGIOSGA025192, BGIOSGA025198, BGIOSGA025238, BGIOSGA025254, BGIOSGA025272, BGIOSGA025293, BGIOSGA025367, BGIOSGA025395, BGIOSGA025410, BGIOSGA025454, BGIOSGA025458, BGIOSGA025518, BGIOSGA025523, BGIOSGA025530, BGIOSGA025552, BGIOSGA025559, BGIOSGA025581, BGIOSGA025586, BGIOSGA025677, BGIOSGA025703, BGIOSGA025717,
BGIOSGA025749, BGIOSGA025765, BGIOSGA025840, BGIOSGA025849, BGIOSGA025865, BGIOSGA025893, BGIOSGA025913, BGIOSGA025921, BGIOSGA025960, BGIOSGA025977, BGIOSGA026055, BGIOSGA026056, BGIOSGA026076, BGIOSGA026081, BGIOSGA026089, BGIOSGA026104, BGIOSGA026159, BGIOSGA026176, BGIOSGA026181, BGIOSGA026211, BGIOSGA026217, BGIOSGA026301, BGIOSGA026324, BGIOSGA026346, BGIOSGA026465,
BGIOSGA026489, BGIOSGA026493, BGIOSGA026526, BGIOSGA026532, BGIOSGA026583, BGIOSGA026587, BGIOSGA026601, BGIOSGA026631, BGIOSGA026640, BGIOSGA026648, BGIOSGA026656, BGIOSGA026672, BGIOSGA026694, BGIOSGA026696, BGIOSGA026747, BGIOSGA026790, BGIOSGA026824, BGIOSGA026866, BGIOSGA026875, BGIOSGA026894, BGIOSGA026947, BGIOSGA027115, BGIOSGA027121, BGIOSGA027129, BGIOSGA027136,
BGIOSGA027190, BGIOSGA027423, BGIOSGA027434, BGIOSGA027437, BGIOSGA027443, BGIOSGA027468, BGIOSGA027488, BGIOSGA027502, BGIOSGA027506, BGIOSGA027511, BGIOSGA027559, BGIOSGA027642, BGIOSGA027643, BGIOSGA027673, BGIOSGA027677, BGIOSGA027751, BGIOSGA027824, BGIOSGA027826, BGIOSGA027890, BGIOSGA027892, BGIOSGA027924, BGIOSGA028065, BGIOSGA028330, BGIOSGA028331, BGIOSGA028345,
BGIOSGA028361, BGIOSGA028498, BGIOSGA028500, BGIOSGA028532, BGIOSGA028539, BGIOSGA028615, BGIOSGA028646, BGIOSGA028660, BGIOSGA028711, BGIOSGA028743, BGIOSGA028782, BGIOSGA028800, BGIOSGA028945, BGIOSGA028947, BGIOSGA028952, BGIOSGA028954, BGIOSGA028983, BGIOSGA028989, BGIOSGA028991, BGIOSGA029005, BGIOSGA029044, BGIOSGA029060, BGIOSGA029091, BGIOSGA029124, BGIOSGA029164,
BGIOSGA029169, BGIOSGA029187, BGIOSGA029188, BGIOSGA029203, BGIOSGA029245, BGIOSGA029254, BGIOSGA029298, BGIOSGA029311, BGIOSGA029339, BGIOSGA029385, BGIOSGA029403, BGIOSGA029407, BGIOSGA029413, BGIOSGA029421, BGIOSGA029428, BGIOSGA029431, BGIOSGA029437, BGIOSGA029449, BGIOSGA029459, BGIOSGA029527, BGIOSGA029535, BGIOSGA029664, BGIOSGA029722, BGIOSGA029724, BGIOSGA029757,
BGIOSGA029773, BGIOSGA029786, BGIOSGA029802, BGIOSGA029839, BGIOSGA029851, BGIOSGA029857, BGIOSGA029862, BGIOSGA029863, BGIOSGA029870, BGIOSGA029878, BGIOSGA029900, BGIOSGA029906, BGIOSGA029937, BGIOSGA029952, BGIOSGA029971, BGIOSGA030001, BGIOSGA030027, BGIOSGA030028, BGIOSGA030034, BGIOSGA030044, BGIOSGA030056, BGIOSGA030058, BGIOSGA030134, BGIOSGA030176, BGIOSGA030184,
BGIOSGA030224, BGIOSGA030269, BGIOSGA030326, BGIOSGA030362, BGIOSGA030384, BGIOSGA030399, BGIOSGA030402, BGIOSGA030408, BGIOSGA030438, BGIOSGA030450, BGIOSGA030451, BGIOSGA030492, BGIOSGA030554, BGIOSGA030558, BGIOSGA030564, BGIOSGA030587, BGIOSGA030607, BGIOSGA030624, BGIOSGA030646, BGIOSGA030651, BGIOSGA030654, BGIOSGA030660, BGIOSGA030752, BGIOSGA030770, BGIOSGA030797,
BGIOSGA030814, BGIOSGA030842, BGIOSGA030949, BGIOSGA031029, BGIOSGA031039, BGIOSGA031113, BGIOSGA031177, BGIOSGA031181, BGIOSGA031218, BGIOSGA031223, BGIOSGA031236, BGIOSGA031268, BGIOSGA031285, BGIOSGA031306, BGIOSGA031328, BGIOSGA031339, BGIOSGA031463, BGIOSGA031529, BGIOSGA031532, BGIOSGA031559, BGIOSGA031563, BGIOSGA031598, BGIOSGA031599, BGIOSGA031665, BGIOSGA031704,
BGIOSGA031717, BGIOSGA031757, BGIOSGA031759, BGIOSGA031868, BGIOSGA031914, BGIOSGA031917, BGIOSGA031949, BGIOSGA031963, BGIOSGA031980, BGIOSGA031986, BGIOSGA032007, BGIOSGA032023, BGIOSGA032048, BGIOSGA032078, BGIOSGA032129, BGIOSGA032176, BGIOSGA032180, BGIOSGA032200, BGIOSGA032203, BGIOSGA032212, BGIOSGA032220, BGIOSGA032236, BGIOSGA032254, BGIOSGA032258, BGIOSGA032330,
BGIOSGA032534, BGIOSGA032552, BGIOSGA032595, BGIOSGA032697, BGIOSGA032698, BGIOSGA032702, BGIOSGA032771, BGIOSGA032803, BGIOSGA032815, BGIOSGA032832, BGIOSGA032863, BGIOSGA032947, BGIOSGA032984, BGIOSGA032991, BGIOSGA032995, BGIOSGA032996, BGIOSGA033025, BGIOSGA033033, BGIOSGA033044, BGIOSGA033069, BGIOSGA033070, BGIOSGA033092, BGIOSGA033118, BGIOSGA033148, BGIOSGA033152,
BGIOSGA033153, BGIOSGA033166, BGIOSGA033183, BGIOSGA033212, BGIOSGA033246, BGIOSGA033278, BGIOSGA033342, BGIOSGA033349, BGIOSGA033386, BGIOSGA033457, BGIOSGA033533, BGIOSGA033602, BGIOSGA033648, BGIOSGA033657, BGIOSGA033665, BGIOSGA033710, BGIOSGA033711, BGIOSGA033712, BGIOSGA033720, BGIOSGA033722, BGIOSGA033756, BGIOSGA033781, BGIOSGA033790, BGIOSGA033814, BGIOSGA033815,
BGIOSGA033823, BGIOSGA033830, BGIOSGA033862, BGIOSGA033870, BGIOSGA033889, BGIOSGA033893, BGIOSGA033919, BGIOSGA033934, BGIOSGA033937, BGIOSGA033961, BGIOSGA033991, BGIOSGA034032, BGIOSGA034085, BGIOSGA034086, BGIOSGA034116, BGIOSGA034135, BGIOSGA034182, BGIOSGA034210, BGIOSGA034280, BGIOSGA034285, BGIOSGA034306, BGIOSGA034328, BGIOSGA034333, BGIOSGA034339, BGIOSGA034354,
BGIOSGA034380, BGIOSGA034392, BGIOSGA034410, BGIOSGA034435, BGIOSGA034439, BGIOSGA034459, BGIOSGA034461, BGIOSGA034477, BGIOSGA034478, BGIOSGA034489, BGIOSGA034508, BGIOSGA034532, BGIOSGA034564, BGIOSGA034575, BGIOSGA034647, BGIOSGA034701, BGIOSGA034723, BGIOSGA034727, BGIOSGA034770, BGIOSGA034832, BGIOSGA034839, BGIOSGA034893, BGIOSGA034942, BGIOSGA034948, BGIOSGA034980,
BGIOSGA034997, BGIOSGA035084, BGIOSGA035212, BGIOSGA035269, BGIOSGA035319, BGIOSGA035342, BGIOSGA035352, BGIOSGA035370, BGIOSGA035408, BGIOSGA035409, BGIOSGA035412, BGIOSGA035441, BGIOSGA035450, BGIOSGA035454, BGIOSGA035458, BGIOSGA035462, BGIOSGA035492, BGIOSGA035508, BGIOSGA035574, BGIOSGA035600, BGIOSGA035613, BGIOSGA035633, BGIOSGA035664, BGIOSGA035681, BGIOSGA035860,
BGIOSGA035882, BGIOSGA035892, BGIOSGA035897, BGIOSGA035919, BGIOSGA035952, BGIOSGA035959, BGIOSGA036066, BGIOSGA036101, BGIOSGA036103, BGIOSGA036276, BGIOSGA036313, BGIOSGA036346, BGIOSGA036494, BGIOSGA036498, BGIOSGA036538, BGIOSGA036561, BGIOSGA036564, BGIOSGA036568, BGIOSGA036631, BGIOSGA036684, BGIOSGA036685, BGIOSGA036732, BGIOSGA036749, BGIOSGA036794, BGIOSGA036805,
BGIOSGA036844, BGIOSGA036881, BGIOSGA036938, BGIOSGA036984, BGIOSGA037023, BGIOSGA037054, BGIOSGA037063, BGIOSGA037078, BGIOSGA037110, BGIOSGA037131, BGIOSGA037153, BGIOSGA037156, BGIOSGA037172, BGIOSGA037176, BGIOSGA037178, BGIOSGA037182, BGIOSGA037183, BGIOSGA037249, BGIOSGA037254, BGIOSGA037299, BGIOSGA037390, BGIOSGA037392, BGIOSGA037415, BGIOSGA037437, BGIOSGA037439,
BGIOSGA037443, BGIOSGA037475, BGIOSGA037476, BGIOSGA037487, BGIOSGA037524, BGIOSGA037541, BGIOSGA037556, BGIOSGA037564, BGIOSGA037566, BGIOSGA037581, BGIOSGA037584, BGIOSGA037647, BGIOSGA037650, BGIOSGA037662, BGIOSGA037689, BGIOSGA037704, BGIOSGA037705, BGIOSGA037721, BGIOSGA037777, BGIOSGA037790, BGIOSGA037812, BGIOSGA037824, BGIOSGA037832, BGIOSGA037865, BGIOSGA037900,
BGIOSGA037905, BGIOSGA037920, BGIOSGA037986, BGIOSGA037987, BGIOSGA037990, BGIOSGA038012, BGIOSGA038029, BGIOSGA038064, BGIOSGA038107, BGIOSGA038108, BGIOSGA038141, BGIOSGA038170, BGIOSGA038214, BGIOSGA038228, BGIOSGA038296, BGIOSGA038341, BGIOSGA038355, BGIOSGA038413, BGIOSGA038465, BGIOSGA038727, BGIOSGA038860, BGIOSGA038876, BGIOSGA039021, BGIOSGA039060, BGIOSGA039106,
BGIOSGA039125, BGIOSGA039267, BGIOSGA039329, BGIOSGA039378, BGIOSGA039389, BGIOSGA039409, BGIOSGA039597, BGIOSGA039601, BGIOSGA039612, BGIOSGA039689, BGIOSGA039823, BGIOSGA039828, BGIOSGA039927, BGIOSGA040101, BGIOSGA040329, BGIOSGA040396, BGIOSGA040397, BGIOSGA040527, BGIOSGA040592, BGIOSGA040615, BGIOSGA040625, BGIOSGA040626, BGIOSGA040637

Regulon: BGIOSGA014631 targets
